Dimethylallyl diphosphate biosynthesis in Bradyrhizobium manausense

Class: Isoprenoid biosynthesis. Proteins placed by automatic annotation (unreviewed entries).

Sub-pathway: dimethylallyl diphosphate from (2E)-4-hydroxy-3-methylbutenyl diphosphate
Step 1 of 1: 4-hydroxy-3-methylbut-2-enyl diphosphate reductase (EC 1.17.7.4). Genes: ispH (AOQ71_41620, A0A0R3CR27), ispH (AOQ71_26410, A0A0R3D835)
  dimethylallyl diphosphate + 2 oxidized [2Fe-2S]-[ferredoxin] + H2O = (2E)-4-hydroxy-3-methylbut-2-enyl diphosphate + 2 reduced [2Fe-2S]-[ferredoxin] + 2 H(+) [RHEA:24825]
  isopentenyl diphosphate + 2 oxidized [2Fe-2S]-[ferredoxin] + H2O = (2E)-4-hydroxy-3-methylbut-2-enyl diphosphate + 2 reduced [2Fe-2S]-[ferredoxin] + 2 H(+) [RHEA:24488]
